# Sulfur metabolism - Seriola dumerili (greater amberjack)
KEGG pathway sdu00920
Organism: Seriola dumerili (greater amberjack) (Eukaryotes > Animals > Fishes > other Teleostei)
Projected from a reference pathway through KEGG orthologs, so not all of it need apply to this organism.
Class: Metabolism > Energy metabolism

[Reactions]
Sulfate <=> Adenylyl sulfate. ATP + Sulfate <=> Diphosphate + Adenylyl sulfate (R00529, EC 2.7.7.4). Catalysed by 3'-phosphoadenosine 5'-phosphosulfate synthase: 111235358, papss1 (111236639).
Adenylyl sulfate => 3'-Phosphoadenylyl sulfate. ATP + Adenylyl sulfate <=> ADP + 3'-Phosphoadenylyl sulfate (R00509, EC 2.7.1.25). Catalysed by 3'-phosphoadenosine 5'-phosphosulfate synthase: 111235358, papss1.
3'-Phosphoadenylyl sulfate => Adenylyl sulfate. 3'-Phosphoadenylyl sulfate + H2O <=> Adenylyl sulfate + Orthophosphate (R00508, EC 3.1.3.7). Catalysed by 3'(2'), 5'-bisphosphate nucleotidase: bpnt1 (111235979); Golgi-resident PAP phosphatase: bpnt2 (111233886).
Sulfite => Sulfate. Sulfite + Oxygen + H2O <=> Sulfate + Hydrogen peroxide (R00533, EC 1.8.3.1). Catalysed by sulfite oxidase: suox (111221917).
Hydrogen sulfide => S-Sulfanylglutathione. Hydrogen sulfide + Glutathione + Quinone <=> S-Sulfanylglutathione + Hydroquinone (R11929, EC 1.8.5.8). Catalysed by eukaryotic sulfide quinone oxidoreductase: sqor (111229570).
S-Sulfanylglutathione => Sulfite. S-Sulfanylglutathione + Oxygen + H2O <=> Glutathione + Sulfite (R08678, EC 1.13.11.18). Catalysed by sulfur dioxygenase: ethe1 (111235762).
Methanethiol => Hydrogen sulfide. Methanethiol + Oxygen + H2O <=> Hydrogen sulfide + Formaldehyde + Hydrogen peroxide (R01851, EC 1.8.3.4). Catalysed by methanethiol oxidase: selenbp1 (111234071).
Thiosulfate => Sulfite. Thiosulfate + Cyanide ion <=> Sulfite + Thiocyanate (R01931, EC 2.8.1.1). Catalysed by thiosulfate/3-mercaptopyruvate sulfurtransferase: 111216678, 111230315, 111230316.
